Organism: Triticum turgidum
Source: MapMan bin assignment (PLAZA 5.0)

Genes assigned to this bin (4):
TRITD2Av1G028050 TRITD2Bv1G036250 TRITD4Av1G069840 TRITD4Bv1G106490

MapMan bin: Multi-process regulation > TOR (Target Of Rapamycin) signalling > TOR kinase substrates > TOR-dependent ribosomal protein S6 kinase (S6K)
Identifier: 27.10.2.1
Parent bin: Multi-process regulation > TOR (Target Of Rapamycin) signalling > TOR kinase substrates
